Pathway: Sulfur metabolism - Methylocystis echinoides
KEGG pathway meci00920
Organism: Methylocystis echinoides (Prokaryotes > Bacteria > Alphaproteobacteria > Methylocystis)
Genes are placed on KEGG's reference pathway by orthology. The organism may not use every step.
Only part of this genome's gene assignments is listed here.
Class: Metabolism > Energy metabolism

Sulfur is an essential element for life and the metabolism of organic sulfur compounds plays an important role in the global sulfur cycle. Sulfur occurs in various oxidation states ranging from +6 in sulfate to -2 in sulfide (H2S). Sulfate reduction can occur in both an energy consuming assimilatory pathway and an energy producing dissimilatory pathway. The assimilatory pathway, which is found in a wide range of organisms, produces reduced sulfur compounds for the biosynthesis of S-containing amino acids and does not lead to direct excretion of sulfide. In the dissimilatory pathway, which is restricted to obligatory anaerobic bacterial and archaeal lineages, sulfate (or sulfur) is the terminal electron acceptor of the respiratory chain producing large quantities of inorganic sulfide. Both pathways start from the activation of sulfate by reaction with ATP to form adenylyl sulfate (APS). In the assimilatory pathway APS is converted to 3'-phosphoadenylyl sulfate (PAPS) and then reduced to sulfite, and sulfite is further reduced to sulfide by the assimilatory sulfite reductase. In the dissimilatory pathway APS is directly reduced to sulfite, and sulfite is further reduced to sulfide by the dissimilatory sulfite reductase. The capacity for oxidation of sulfur is quite widespread among bacteria and archaea, comprising phototrophs and chemolithoautotrophs. The SOX (sulfur-oxidation) system is a well-known sulfur oxidation pathway and is found in both photosynthetic and non-photosynthetic sulfur-oxidizing bacteria. Green sulfur bacteria and purple sulfur bacteria carry out anoxygenic photosynthesis with reduced sulfur compounds such as sulfide and elemental sulfur, as well as thiosulfate (in some species with the SOX system), as the electron donor for photoautotrophic growth. In some chemolithoautotrophic sulfur oxidizers (such as Thiobacillus denitrificans), it has been suggested that dissimilatory sulfur reduction enzymes operate in the reverse direction, forming a sulfur oxidation pathway from sulfite to APS and then to sulfate.

Assimilatory sulfate reduction, sulfate => H2S (module M00176, complete in this genome)
1) Sulfate <=> Adenylyl sulfate. ATP + Sulfate <=> Diphosphate + Adenylyl sulfate (R00529, EC 2.7.7.4). Catalysed by bifunctional enzyme CysN/CysC: cysN (RVU70_04625); sulfate adenylyltransferase subunit 2: cysD (RVU70_04630).
2) Adenylyl sulfate => 3'-Phosphoadenylyl sulfate. ATP + Adenylyl sulfate <=> ADP + 3'-Phosphoadenylyl sulfate (R00509, EC 2.7.1.25). Catalysed by bifunctional enzyme CysN/CysC: cysN.
3) 3'-Phosphoadenylyl sulfate => Sulfite. Reaction R02021.
4) Sulfite <=> Hydrogen sulfide. Reaction R00858 or R00859.

Further reactions
- L-Serine => O-Acetyl-L-serine. L-Serine + Acetyl-CoA <=> O-Acetyl-L-serine + CoA (R00586, EC 2.3.1.30). Catalysed by serine O-acetyltransferase: cysE (RVU70_01655), cysE (RVU70_03730), cysE (RVU70_13255), epsC (RVU70_20725).
- Thiosulfate => Sulfite. Thiosulfate + Cyanide ion <=> Sulfite + Thiocyanate (R01931, EC 2.8.1.1). Catalysed by thiosulfate/3-mercaptopyruvate sulfurtransferase: sseA (RVU70_03490).
- L-Homoserine => O-Succinyl-L-homoserine. Succinyl-CoA + L-Homoserine <=> CoA + O-Succinyl-L-homoserine (R01777, EC 2.3.1.46). Catalysed by homoserine O-acetyltransferase/O-succinyltransferase: RVU70_06300.

Other genes on the map
- cysT (RVU70_03070): sulfate/thiosulfate transport system permease protein [K02046]

Modules complete in this genome
- Cysteine biosynthesis, serine => cysteine (M00021)
- Assimilatory sulfate reduction, sulfate => H2S (M00176)
